Organism: Aeromonas sobria. Proteins placed by automatic annotation (unreviewed entries).

Sub-pathway: CTP from cytidine
Step 1 of 3: uridine/cytidine kinase (EC 2.7.1.48). Genes: udk (CJP16_11945, A0A1S2CUR9)
  uridine + ATP = UMP + ADP + H(+) [RHEA:16825]
  cytidine + ATP = CMP + ADP + H(+) [RHEA:24674]

Pathway: CTP biosynthesis via salvage pathway (pyrimidine metabolism) in Aeromonas sobria.
